Methionine biosynthesis in Emergencia timonensis CE91-St48

Genome GCF_022845775.1 (Clostridia); 6 of 10 orthologous groups present.

- ThrA, Homoserine dehydrogenase (COG0460; EC 1.1.1.3): MWM00_RS05250 (WP_067536766.1, 336 aa), MWM00_RS10315 (WP_067541645.1, 321 aa), MWM00_RS10845 (WP_118334480.1, 346 aa), MWM00_RS12200 (WP_067540972.1, 348 aa), MWM00_RS14740 (WP_244384201.1, 344 aa)
- MetA, Homoserine O-succinyltransferase (COG1897; EC 2.3.1.46): MWM00_RS12975 (WP_118333817.1, 754 aa)
- MET17, O-acetylhomoserine sulfhydrylase (COG2873; EC 2.5.1.49): MWM00_RS15405 (WP_118333424.1, 427 aa), MWM00_RS17930 (WP_243061527.1, 432 aa)
- MetH1, Methionine synthase I (cobalamin-dependent), methyltransferase domain (COG0646; EC 2.1.1.13): MWM00_RS09100 (WP_118334992.1, 794 aa)
- MetH2, Methionine synthase I, cobalamin-binding domain (COG1410; EC 2.1.1.13): MWM00_RS09100 (WP_118334992.1, 794 aa)
- MetK, S-adenosylmethionine synthetase (COG0192; EC 2.5.1.6): MWM00_RS03740 (WP_118336415.1, 393 aa)
Not found in this genome: MetC (COG0626), MET2 (COG2021), MetE (COG0620), MetK2 (COG1812)
